One subsystem of EMBL GEMs Nitratireductor basaltis UMTGB225, a genome-scale metabolic model of Nitratireductor basaltis UMTGB225: 3 reactions.
The model file names no subsystems; reactions are grouped by the subsystem or pathway that their identifiers have in BiGG, VMH, KEGG or MetaCyc, so a group may be only a fragment of its pathway.

1. D-galactarte transport via proton symport, reversible
   D-Galactarate [extracellular space] + H+ [extracellular space] ⇌ D-Galactarate [cytosol] + H+ [cytosol]

2. D-glucarate transport via proton symport, reversible
   D-Glucarate [extracellular space] + H+ [extracellular space] ⇌ D-Glucarate [cytosol] + H+ [cytosol]

3. 4-aminobutyrate/glutamate antiport
   4-Aminobutanoate [cytosol] + L-Glutamate [extracellular space] ⇌ L-Glutamate [cytosol] + 4-Aminobutanoate [extracellular space]

Subsystem: Putative Transporters